LPS lipid A biosynthesis in Streptomyces apricus

Class: Bacterial outer membrane biogenesis. Proteins placed by automatic annotation (unreviewed entries).

Member: UDP-N-acetylglucosamine diphosphorylase (EC 2.7.7.23); glucosamine-1-phosphate N-acetyltransferase (EC 2.3.1.157). Genes: glmU (FGF04_29265, A0A5B0ANH4)
  N-acetyl-alpha-D-glucosamine 1-phosphate + UTP + H(+) = UDP-N-acetyl-alpha-D-glucosamine + diphosphate [RHEA:13509]
  alpha-D-glucosamine 1-phosphate + acetyl-CoA = N-acetyl-alpha-D-glucosamine 1-phosphate + CoA + H(+) [RHEA:13725]
